Organism: Physcomitrella patens

Inferred computationally, by protein orthology, from the curated rice pathway; names of forms and residue numbers follow that pathway's proteins.

Steps:

(1) alpha,alpha-trehalose-phosphate synthase (UDP-forming)
Inputs: G6P + UDP-Glc
Outputs: UDP + αα-T6P + H+
Takes place in: cytosol
Catalysed by: alpha,alpha-trehalose-phosphate synthase (UDP-forming), alpha,alpha-trehalose-phosphate synthase (UDP-forming) activity (EC 2.4.1.15)
Where:
  G6P = alpha-D-glucose 6-phosphate(2-)
  UDP-Glc = UDP-alpha-D-glucose(2-)
  αα-T6P = alpha,alpha-trehalose 6-phosphate
  alpha,alpha-trehalose-phosphate synthase (UDP-forming) = any of Homologues of trehalose-6-phosphate synthase (LOC_OS03G12360.1), Homologues of trehalose-6-phosphate synthase (LOC_OS05G44210.1)
  Homologues of trehalose-6-phosphate synthase (LOC_OS03G12360.1) = any of LOC112293519, LOC112285181, LOC112288567, LOC112277164
  Homologues of trehalose-6-phosphate synthase (LOC_OS05G44210.1) = any of LOC112283102, Pp3c5_17730

Participating genes (6): LOC112277164, LOC112283102, LOC112285181, LOC112288567, LOC112293519, Pp3c5_17730

These steps make up the pathway: Trehalose biosynthesis I
Plant Reactome R-PPA-1119516; GO: trehalose biosynthetic process (GO:0005992)

Parent pathway: Carbohydrate metabolism